FAD biosynthesis in Rhodococcoides fascians

Class: Cofactor biosynthesis. Proteins placed by automatic annotation (unreviewed entries).

Sub-pathway: FAD from FMN
Step 1 of 1: FAD synthase (EC 2.7.7.2); riboflavin kinase (EC 2.7.1.26). Genes: ribF (A3Q41_03671, A0A143QRE0)
  FMN + ATP + H(+) = FAD + diphosphate [RHEA:17237]
  riboflavin + ATP = FMN + ADP + H(+) [RHEA:14357]
